Organism: Glycine max
Source: MapMan bin assignment (MapMan store resource 533)

Genes assigned to this bin (18):
- LOC100780344 (leucine-rich repeat receptor protein kinase HPCA1)
- LOC100792249 (leucine-rich repeat receptor protein kinase HPCA1)
- LOC100786172 (leucine-rich repeat receptor protein kinase HPCA1)
- glyma.17g003100
- LOC100799888 (probable LRR receptor-like serine/threonine-protein kinase At1g06840)
- LOC100811702 (leucine-rich repeat receptor protein kinase HPCA1)
- LOC100809775 (probable LRR receptor-like serine/threonine-protein kinase At1g06840)
- LOC100815005 (probable LRR receptor-like serine/threonine-protein kinase At1g06840)
- LOC100798809 (probable LRR receptor-like serine/threonine-protein kinase At1g06840)
- LOC100782142 (leucine-rich repeat receptor protein kinase HPCA1)
- LOC100777308 (probable LRR receptor-like serine/threonine-protein kinase At1g06840-like)
- LOC100801035 (probable LRR receptor-like serine/threonine-protein kinase At1g06840)
- LOC100786467 (probable LRR receptor-like serine/threonine-protein kinase At1g06840)
- LOC100785752 (probable LRR receptor-like serine/threonine-protein kinase At1g06840)
- LOC100810323 (leucine-rich repeat receptor protein kinase HPCA1)
- LOC100782366 (leucine-rich repeat receptor protein kinase HPCA1)
- LOC100796868 (putative leucine-rich repeat protein kinase family protein)
- glyma.07g270700

MapMan bin: Protein modification > phosphorylation > TKL protein kinase superfamily > LRR-VIII protein kinase families > protein kinase (LRR-VIII-1)
Identifier: 18.4.1.8.1
Parent bin: Protein modification > phosphorylation > TKL protein kinase superfamily > LRR-VIII protein kinase families
